Organism: Chlamydomonas reinhardtii
Source: MapMan bin assignment (PLAZA 5.0)

Preinitiation (16):
- CHLRE_01g030150v5 (uncharacterized protein)
- CHLRE_10g455850v5 (uncharacterized protein)
- CHLRE_03g178650v5 (uncharacterized protein)
- CHLRE_01g009250v5 (uncharacterized protein)
- CHLRE_06g295700v5 (uncharacterized protein)
- CHLRE_03g163300v5 (uncharacterized protein)
- CHLRE_03g199400v5 (uncharacterized protein)
- CHLRE_07g338000v5 (uncharacterized protein)
- CHLRE_07g312100v5 (uncharacterized protein)
- CHLRE_07g316850v5 (uncharacterized protein)
- CHLRE_03g178600v5 (uncharacterized protein)
- CHLRE_06g285650v5 (uncharacterized protein)
- CHLRE_07g355200v5 (uncharacterized protein)
- CHLRE_10g455600v5 (uncharacterized protein)
- CHLRE_01g023150v5 (uncharacterized protein)
- CHLRE_17g726500v5 (uncharacterized protein)

Initiation (7):
- CHLRE_01g029100v5 (uncharacterized protein)
- CHLRE_03g161050v5 (uncharacterized protein)
- CHLRE_06g251750v5 (uncharacterized protein)
- CHLRE_06g270250v5 (uncharacterized protein)
- CHLRE_07g351400v5 (uncharacterized protein)
- CHLRE_09g393600v5 (uncharacterized protein)
- CHLRE_16g665950v5 (uncharacterized protein)

Elongation (19):
CHLRE_01g017450v5 CHLRE_03g179961v5 CHLRE_17g718850v5 CHLRE_06g293000v5 CHLRE_12g521200v5 CHLRE_02g100000v5 CHLRE_16g679950v5 CHLRE_12g515850v5 CHLRE_07g341800v5 CHLRE_03g202250v5 CHLRE_04g214350v5 CHLRE_07g337150v5 CHLRE_07g312350v5 CHLRE_08g374050v5 CHLRE_12g527300v5 CHLRE_06g251800v5 CHLRE_10g424200v5 CHLRE_01g015250v5 CHLRE_06g292950v5

Maturation (6):
- CHLRE_03g145687v5 (uncharacterized protein)
- CHLRE_07g320800v5 (uncharacterized protein)
- CHLRE_17g701350v5 (uncharacterized protein)
- CHLRE_07g325716v5 (uncharacterized protein)
- CHLRE_08g378100v5 (uncharacterized protein)
- CHLRE_12g528200v5 (uncharacterized protein)

Telomere (2):
CHLRE_04g213652v5, CHLRE_07g343850v5

Endoreduplication (2):
- CHLRE_01g019750v5 (uncharacterized protein)
- CHLRE_02g084800v5 (uncharacterized protein)

MapMan bin: Cell cycle organisation > DNA replication
Identifier: 13.2
Parent bin: Cell cycle organisation
Child terms with annotated genes: Cell cycle organisation > DNA replication > preinitiation (16); Cell cycle organisation > DNA replication > initiation (7); Cell cycle organisation > DNA replication > elongation (19); Cell cycle organisation > DNA replication > maturation (6); Cell cycle organisation > DNA replication > telomere replication (2); Cell cycle organisation > DNA replication > endoreduplication (2)
